Organism: Beta vulgaris
Source: MapMan bin assignment (PLAZA 5.0)

Genes assigned to this bin (1):
- EL10Ac3g04988

MapMan bin: Protein biosynthesis > ribosome biogenesis > large ribosomal subunit (LSU) > LSU proteome > component RPL14
Identifier: 17.1.2.1.15
Parent bin: Protein biosynthesis > ribosome biogenesis > large ribosomal subunit (LSU) > LSU proteome
